Organism: Cyanidioschyzon merolae
Source: MapMan bin assignment (Mercator4 X4, Ensembl Plants 39)

Genes assigned to this bin (1):
- CMO311C

MapMan bin: Protein translocation > mitochondrion > inner mitochondrion membrane TIM translocation system > Tim23 component
Identifier: 23.2.3.5
Parent bin: Protein translocation > mitochondrion > inner mitochondrion membrane TIM translocation system
